# Glycolysis / Gluconeogenesis - Kocuria flava
KEGG pathway kfv00010
Organism: Kocuria flava (Prokaryotes > Bacteria > Actinomycetota > Kocuria)
Genes are placed on KEGG's reference pathway by orthology. The organism may not use every step.
Class: Metabolism > Carbohydrate metabolism

[Glycolysis (Embden-Meyerhof pathway), glucose => pyruvate (module M00001, complete in this genome)]
Step 1: alpha-D-Glucose => alpha-D-Glucose 6-phosphate. Polyphosphate + alpha-D-Glucose <=> Polyphosphate + alpha-D-Glucose 6-phosphate (R02189, EC 2.7.1.63). Catalysed by polyphosphate glucokinase: AS188_02010, AS188_09060, AS188_09955, AS188_10390.
Step 2: alpha-D-Glucose 6-phosphate <=> D-Fructose 6-phosphate (R13199, EC 5.3.1.9). Catalysed by glucose-6-phosphate isomerase: AS188_09660.
Step 3: D-Fructose 6-phosphate => D-Fructose 1,6-bisphosphate. ATP + D-Fructose 6-phosphate <=> ADP + D-Fructose 1,6-bisphosphate (R00756, EC 2.7.1.11). Catalysed by ATP-dependent phosphofructokinase / diphosphate-dependent phosphofructokinase: AS188_10385, AS188_14200.
Step 4: D-Fructose 1,6-bisphosphate <=> Glycerone phosphate + D-Glyceraldehyde 3-phosphate (R01068, EC 4.1.2.13). Catalysed by fructose-bisphosphate aldolase, class II: AS188_01345.
Step 5: Glycerone phosphate <=> D-Glyceraldehyde 3-phosphate. D-Glyceraldehyde 3-phosphate <=> Glycerone phosphate (R01015, EC 5.3.1.1). Catalysed by triosephosphate isomerase (TIM): AS188_09635.
Step 6: D-Glyceraldehyde 3-phosphate <=> 3-Phospho-D-glyceroyl phosphate. D-Glyceraldehyde 3-phosphate + Orthophosphate + NAD+ <=> 3-Phospho-D-glyceroyl phosphate + NADH + H+ (R01061, EC 1.2.1.12, 1.2.1.59). Catalysed by glyceraldehyde 3-phosphate dehydrogenase (phosphorylating): AS188_05775, AS188_09625; glyceraldehyde-3-phosphate dehydrogenase (NAD(P)+) (phosphorylating): AS188_15125. Alternatively: D-Glyceraldehyde 3-phosphate + Orthophosphate + NADP+ <=> 3-Phospho-D-glyceroyl phosphate + NADPH + H+ (R01063, EC 1.2.1.59). Catalysed by glyceraldehyde-3-phosphate dehydrogenase (NAD(P)+) (phosphorylating): AS188_15125.
Step 7: 3-Phospho-D-glyceroyl phosphate <=> 3-Phospho-D-glycerate. ATP + 3-Phospho-D-glycerate <=> ADP + 3-Phospho-D-glyceroyl phosphate (R01512, EC 2.7.2.3). Catalysed by phosphoglycerate kinase: pgk (AS188_09630).
Step 8: 3-Phospho-D-glycerate <=> 2-Phospho-D-glycerate. 2-Phospho-D-glycerate <=> 3-Phospho-D-glycerate (R01518, EC 5.4.2.11). Catalysed by 2,3-bisphosphoglycerate-dependent phosphoglycerate mutase: AS188_06330.
Step 9: 2-Phospho-D-glycerate <=> Phosphoenolpyruvate. 2-Phospho-D-glycerate <=> Phosphoenolpyruvate + H2O (R00658, EC 4.2.1.11). Catalysed by enolase 1/2/3: eno (AS188_07010).
Step 10: Phosphoenolpyruvate => Pyruvate. ATP + Pyruvate <=> ADP + Phosphoenolpyruvate (R00200, EC 2.7.1.40). Catalysed by pyruvate kinase: AS188_00150, AS188_09445, AS188_10380.

[Pyruvate oxidation, pyruvate => acetyl-CoA (module M00307, complete in this genome)]
Step 1: Pyruvate + Thiamin diphosphate => 2-(alpha-Hydroxyethyl)thiamine diphosphate. Pyruvate + Thiamin diphosphate <=> 2-(alpha-Hydroxyethyl)thiamine diphosphate + CO2 (R00014, EC 1.2.4.1). Catalysed by pyruvate dehydrogenase E1 component: AS188_12135.
Step 2: 2-(alpha-Hydroxyethyl)thiamine diphosphate + Enzyme N6-(lipoyl)lysine <=> [Dihydrolipoyllysine-residue acetyltransferase] S-acetyldihydrolipoyllysine + Thiamin diphosphate (R03270, EC 1.2.4.1). Catalysed by pyruvate dehydrogenase E1 component: AS188_12135.
Step 3: [Dihydrolipoyllysine-residue acetyltransferase] S-acetyldihydrolipoyllysine <=> Acetyl-CoA + Enzyme N6-(dihydrolipoyl)lysine. Acetyl-CoA + Enzyme N6-(dihydrolipoyl)lysine <=> CoA + [Dihydrolipoyllysine-residue acetyltransferase] S-acetyldihydrolipoyllysine (R02569, EC 2.3.1.12). Catalysed by pyruvate dehydrogenase E2 component (dihydrolipoyllysine-residue acetyltransferase): AS188_09120.
Alternative to steps 1-3: Pyruvate => Acetyl-CoA. Pyruvate + CoA + NAD+ <=> Acetyl-CoA + CO2 + NADH + H+ (R00209, EC 1.2.1.104). Catalysed by pyruvate dehydrogenase E1 component: AS188_12135; dihydrolipoyl dehydrogenase: AS188_09125; pyruvate dehydrogenase E2 component (dihydrolipoyllysine-residue acetyltransferase): AS188_09120.
Step 4: Enzyme N6-(dihydrolipoyl)lysine <=> Enzyme N6-(lipoyl)lysine. Enzyme N6-(dihydrolipoyl)lysine + NAD+ <=> Enzyme N6-(lipoyl)lysine + NADH + H+ (R07618, EC 1.8.1.4). Catalysed by dihydrolipoyl dehydrogenase: AS188_09125.

[Gluconeogenesis, oxaloacetate => fructose-6P (module M00003, partly present)]
Step 1: Oxaloacetate => Phosphoenolpyruvate. GTP + Oxaloacetate <=> GDP + Phosphoenolpyruvate + CO2 (R00431, EC 4.1.1.32). Catalysed by phosphoenolpyruvate carboxykinase (GTP): AS188_00340. Alternatively: ITP + Oxaloacetate <=> IDP + Phosphoenolpyruvate + CO2 (R00726, EC 4.1.1.32). Catalysed by phosphoenolpyruvate carboxykinase (GTP): AS188_00340.
Step 2: Phosphoenolpyruvate <=> 2-Phospho-D-glycerate. Reaction R00658 (eno), as in step 9 of module M00001.
Step 3: 2-Phospho-D-glycerate <=> 3-Phospho-D-glycerate. Reaction R01518 (AS188_06330), as in step 8 of module M00001.
Step 4: 3-Phospho-D-glycerate <=> 3-Phospho-D-glyceroyl phosphate. Reaction R01512 (pgk), as in step 7 of module M00001.
Step 5: 3-Phospho-D-glyceroyl phosphate <=> D-Glyceraldehyde 3-phosphate. Reaction R01061 (AS188_05775, AS188_09625, AS188_15125), as in step 6 of module M00001. Alternatively: Reaction R01063 (AS188_15125), as in step 6 of module M00001.
Step 6: D-Glyceraldehyde 3-phosphate <=> Glycerone phosphate. Reaction R01015 (AS188_09635), as in step 5 of module M00001.
Step 7: Glycerone phosphate + D-Glyceraldehyde 3-phosphate <=> D-Fructose 1,6-bisphosphate. Reaction R01068 (AS188_01345), as in step 4 of module M00001.
Step 8: D-Fructose 1,6-bisphosphate => D-Fructose 6-phosphate. Reaction R00762. No gene is listed for this step.

[Further reactions]
beta-D-Glucose => beta-D-Glucose 6-phosphate. Polyphosphate + beta-D-Glucose <=> Polyphosphate + beta-D-Glucose 6-phosphate (R02187, EC 2.7.1.63). Catalysed by polyphosphate glucokinase: AS188_02010, AS188_09060, AS188_09955, AS188_10390.
alpha-D-Glucose 6-phosphate <=> beta-D-Glucose 6-phosphate (R02739, EC 5.1.3.15, 5.3.1.9). Catalysed by glucose-6-phosphate 1-epimerase: AS188_15400; glucose-6-phosphate isomerase: AS188_09660.
alpha-D-Glucose 6-phosphate <=> beta-D-Fructose 6-phosphate (R02740, EC 5.3.1.9). Catalysed by glucose-6-phosphate isomerase: AS188_09660.
D-Fructose 6-phosphate <=> D-Fructose 1,6-bisphosphate. Diphosphate + D-Fructose 6-phosphate <=> Orthophosphate + D-Fructose 1,6-bisphosphate (R00764, EC 2.7.1.90). Catalysed by ATP-dependent phosphofructokinase / diphosphate-dependent phosphofructokinase: AS188_10385, AS188_14200.
Pyruvate <=> Phosphoenolpyruvate. ATP + Pyruvate + H2O <=> AMP + Phosphoenolpyruvate + Orthophosphate (R00199, EC 2.7.9.2). Catalysed by pyruvate, water dikinase: AS188_05855.
Acetate => Acetyl-CoA. ATP + Acetate + CoA <=> AMP + Diphosphate + Acetyl-CoA (R00235, EC 6.2.1.1). Catalysed by acetyl-CoA synthetase: AS188_00755, AS188_06190, AS188_14775.
Acetaldehyde <=> Acetate. Acetaldehyde + NAD+ + H2O <=> Acetate + NADH + H+ (R00710, EC 1.2.1.3). Catalysed by aldehyde dehydrogenase (NAD+): AS188_04315, AS188_11615.
Acetaldehyde <=> Acetate. Acetaldehyde + NADP+ + H2O <=> Acetate + NADPH + H+ (R00711, EC 1.2.1.-). Catalysed by aldehyde dehydrogenase: AS188_07995.
(S)-Lactate <=> Pyruvate. (S)-Lactate + NAD+ <=> Pyruvate + NADH + H+ (R00703, EC 1.1.1.27). Catalysed by L-lactate dehydrogenase: AS188_01080, AS188_14520.
Ethanol <=> Acetaldehyde. Ethanol + NADP+ <=> Acetaldehyde + NADPH + H+ (R00746, EC 1.1.1.2). Catalysed by alcohol dehydrogenase (NADP+): AS188_15630.
Ethanol <=> Acetaldehyde. Ethanol + NAD+ <=> Acetaldehyde + NADH + H+ (R00754, EC 1.1.1.1). Catalysed by alcohol dehydrogenase, propanol-preferring: AS188_04670, AS188_07990.
D-Glucose 1-phosphate <=> alpha-D-Glucose 6-phosphate (R00959, EC 5.4.2.2). Catalysed by phosphoglucomutase: AS188_05885.

[Modules complete in this genome]
Glycolysis, core module involving three-carbon compounds (M00002)
Glycolysis (Embden-Meyerhof pathway), glucose => pyruvate (M00001)
Pyruvate oxidation, pyruvate => acetyl-CoA (M00307)
